Organism: Pseudomonas brassicacearum. Proteins placed by automatic annotation (unreviewed entries).

Member: anhydro-N-acetylmuramic acid kinase (EC 2.7.1.170). Genes: anmK (BK659_05395, A0A423HBD1), anmK (BK660_09235, A0A423I9Y8)
  1,6-anhydro-N-acetyl-beta-muramate + ATP + H2O = N-acetyl-D-muramate 6-phosphate + ADP + H(+) [RHEA:24952]

Pathway: 1,6-anhydro-N-acetylmuramate degradation (amino-sugar metabolism) in Pseudomonas brassicacearum.
